A KEGG organism pathway
Organism: Streptococcus zhangguiae (Prokaryotes > Bacteria > Bacilli > Streptococcus)
Genes are placed on KEGG's reference pathway by orthology. The organism may not use every step.
Only part of this genome's gene assignments is listed here.

Reaction sequence 1:
(1) Acetyl-CoA <=> Acetyl phosphate. Acetyl-CoA + Orthophosphate <=> CoA + Acetyl phosphate (R00230, EC 2.3.1.8). Catalysed by phosphate acetyltransferase: pta (J5M87_05325).
(2) Acetyl phosphate <=> Acetate. ATP + Acetate <=> ADP + Acetyl phosphate (R00315, EC 2.7.2.1). Catalysed by acetate kinase: J5M87_00735.

The pathway described above: Taurine and hypotaurine metabolism - Streptococcus zhangguiae
KEGG pathway szg00430
Class: Metabolism > Metabolism of other amino acids

Modules complete in this genome:
- Phosphate acetyltransferase-acetate kinase pathway, acetyl-CoA => acetate (M00579)
